Organism: Prauserella flavalba. Proteins placed by automatic annotation (unreviewed entries).

Sub-pathway: D-ribose 5-phosphate from beta-D-ribopyranose
Step 2 of 2: ribokinase (EC 2.7.1.15). Genes: rbsK (BA062_01875, A0A318LUT6)
  D-ribose + ATP = D-ribose 5-phosphate + ADP + H(+) [RHEA:13697]

Pathway: D-ribose degradation (carbohydrate metabolism) in Prauserella flavalba.
